MapMan bin: Cell cycle organisation > DNA replication > maturation > flap structure-specific endonuclease (FEN1)
Species: Brassica oleracea
Database: MapMan bin assignment (PLAZA 5.0)
Identifier: 13.2.4.2
Parent bin: Cell cycle organisation > DNA replication > maturation

Genes assigned to this bin (2):
- BolC7t44696H
- BolC2t11970H
